CDP-diacylglycerol biosynthesis in Nicotiana sylvestris

Class: Phospholipid metabolism. Proteins placed by automatic annotation (unreviewed entries).

Sub-pathway: CDP-diacylglycerol from sn-glycerol 3-phosphate
Step 1 of 3: glycerol-3-phosphate 1-O-acyltransferase (EC 2.3.1.15). Genes: LOC104220272 (A0A1U7W450)
  sn-glycerol 3-phosphate + an acyl-CoA = a 1-acyl-sn-glycero-3-phosphate + CoA [RHEA:15325]
Step 2 of 3: 1-acylglycerol-3-phosphate O-acyltransferase (EC 2.3.1.51). Genes: LOC104218309 (A0A1U7VXG0), LOC104224060 (A0A1U7W1K2), LOC104231009 (A0A1U7WUF2), LOC104227504 (A0A1U7WUZ8), LOC104248201 (A0A1U7YVC5)
  a 1-acyl-sn-glycero-3-phosphate + an acyl-CoA = a 1,2-diacyl-sn-glycero-3-phosphate + CoA [RHEA:19709]
Step 3 of 3: phosphatidate cytidylyltransferase (EC 2.7.7.41). Genes: LOC104227145 (A0A1U7WG34), LOC104227985 (A0A1U7WJ41), LOC104230711 (A0A1U7WTG1), LOC104245468 (A0A1U7Y8E6)
  a 1,2-diacyl-sn-glycero-3-phosphate + CTP + H(+) = a CDP-1,2-diacyl-sn-glycerol + diphosphate [RHEA:16229]

Not placed at a step:
Other members. Genes: LOC104216664 (A0A1U7VRS7)
